Cationic antimicrobial peptide (CAMP) resistance - Lactobacillus crispatus
KEGG pathway lcr01503
Organism: Lactobacillus crispatus (Prokaryotes > Bacteria > Bacilli > Lactobacillus)
Projected from a reference pathway through KEGG orthologs, so not all of it need apply to this organism.
Class: Human Diseases > Drug resistance: antimicrobial

Interactions and regulation (reference wiring, genes placed by orthology):
  Key: -> activation, -| inhibition, => induced expression, =| repressed expression, --- binding, -+- dissociation, ..> indirect effect, -/- lost interaction, ... state change.
  dltD --- dltB
  dltC --- D-Alanine

Genes:
  htrA (LCRIS_00078): Serine protease [K04771; EC 3.4.21.107]
  dltA (LCRIS_01967): D-alanine--poly(phosphoribitol) ligase subunit 1 [K03367; EC 6.1.1.13]
  dltB (LCRIS_01966): D-alanyl-lipoteichoic acid biosynthesis protein DltB [K03739]
  dltC (LCRIS_01965): D-alanine--poly(phosphoribitol) ligase subunit 2 [K14188; EC 6.1.1.13]
  dltD (LCRIS_01964): D-alanyl transfer protein [K03740]
